Dafachronic acid biosynthesis in Haliaeetus albicilla

Class: Steroid hormone biosynthesis. Proteins placed by automatic annotation (unreviewed entries).

Member: cholesterol 7-desaturase (EC 1.14.19.21). Genes: Daf36 (HALALB_R05935, A0A7K7NRH0)
  cholesterol + NADH + O2 + H(+) = 7-dehydrocholesterol + NAD(+) + 2 H2O [RHEA:51644]
  cholesterol + NADPH + O2 + H(+) = 7-dehydrocholesterol + NADP(+) + 2 H2O [RHEA:45024]
